L-isoleucine biosynthesis I (from threonine)

Organism: Brassica oleracea var. oleracea
Source: Boleracea_oleraceaCyc enzyme list, placed on PMN pathways by enzyme name (computationally predicted pathway/genome database)

Reactions in order:
1. L-threonine => (Z)-2-aminobutenoate + H2O (RXN-15122)
   enzyme: threonine deaminase, encoded by Bo5g137780, Bo7g016310, Bo3g061770, Bo8g083080, Bo1g144210
2. (Z)-2-aminobutenoate => 2-iminobutanoate (RXN-15121; spontaneous)
3. 2-iminobutanoate + H2O => 2-oxobutanoate + ammonium (EC 3.5.99.10; RXN-15123; spontaneous)
   follows step 1
4. H+ + pyruvate + 2-oxobutanoate => (S)-2-aceto-2-hydroxybutanoate + CO2 (EC 2.2.1.6; ACETOOHBUTSYN-RXN)
   no enzyme is linked to this step in the database
   follows step 1
5. H+ + (S)-2-aceto-2-hydroxybutanoate + NADPH => (R)-2,3-dihydroxy-3-methylpentanoate + NADP+ (EC 1.1.1.86; ACETOOHBUTREDUCTOISOM-RXN)
   no enzyme is linked to this step in the database
6. (R)-2,3-dihydroxy-3-methylpentanoate => (3S)-3-methyl-2-oxopentanoate + H2O (EC 4.2.1.9; DIHYDROXYMETVALDEHYDRAT-RXN)
   no enzyme is linked to this step in the database
7. L-glutamate + (3S)-3-methyl-2-oxopentanoate => L-isoleucine + 2-oxoglutarate (EC 2.6.1.42; BRANCHED-CHAINAMINOTRANSFERILEU-RXN)
   no enzyme is linked to this step in the database

Genes (5): Bo5g137780, Bo7g016310, Bo3g061770, Bo8g083080, Bo1g144210

Identifier: ILEUSYN-PWY
Pathway class: L-isoleucine Biosynthesis
Part of: superpathway of branched chain amino acid biosynthesis; superpathway of L-isoleucine biosynthesis I; superpathway of isoleucine and valine biosynthesis
Linked pathways: L-threonine -> L-threonine biosynthesis
Evidence in the reference record: experimental

Summary (from the reference record of this pathway):
All three branched-chain amino acids, leucine, isoleucine and valine, are essential amino acids, which human and animals must obtain from their diet. The biosynthesis pathways in plants are largely inferred from microbial pathways. Valine and leucine are both derived from pyruvate. Their biosynthesis shares the same initial steps. On the other hand, isoleucine is derived from threonine. However, the isoleucine biosynthesis pathway is almost parallel to valine biosynthesis, except for its first step which involves a threonine deaminase. These two pathways share four common enzymes, each enzyme has dual substrate specificity. Many steps in the branched-chain amino acid biosynthesis pathways are commercially significant targets for herbicides. They include threonine deaminase, acetolactate synthase, and ketol-acid reductoisomerase. This pathway occurs in plastids.
